# RNA polymerase - Aegilops tauschii (wheat D)
KEGG pathway ats03020
Organism: Aegilops tauschii (wheat D) (Eukaryotes > Plants > Monocots > Grass family)
Projected from a reference pathway through KEGG orthologs, so not all of it need apply to this organism.
Class: Genetic Information Processing > Transcription

[Genes]
- 109785353: DNA-directed RNA polymerase II subunit RPB2 [K03010; EC 2.7.7.6]
- 109786605: DNA-directed RNA polymerase II subunit 2-like [K03010; EC 2.7.7.6]
- 109771740: DNA-directed RNA polymerase II subunit 1-like [K03006; EC 2.7.7.6]
- 109733985: DNA-directed RNA polymerase II subunit 1-like [K03006; EC 2.7.7.6]
- 109733730: DNA-directed RNA polymerase II subunit 1-like [K03006; EC 2.7.7.6]
- 109786615: DNA-directed RNA polymerase II subunit 1-like [K03006; EC 2.7.7.6]
- 109735372: DNA-directed RNA polymerases II, IV and V subunit 3-like [K03011]
- 109775135: DNA-directed RNA polymerases II, IV and V subunit 3-like [K03011]
- 109773714: DNA-directed RNA polymerases II, IV and V subunit 11-like [K03008]
- 109732580: DNA-directed RNA polymerases II, IV and V subunit 11-like [K03008]
- 109783686: DNA-directed RNA polymerases IV and V subunit 4-like [K03012]
- 109758329: DNA-directed RNA polymerases IV and V subunit 4-like isoform X1 [K03012]
- 109731594: DNA-directed RNA polymerases IV and V subunit 4-like isoform X1 [K03012]
- 109767350: DNA-directed RNA polymerase II subunit 4 [K03012]
- 109756245: DNA-directed RNA polymerase II subunit RPB7 [K03015]
- 109771773: DNA-directed RNA polymerases II, IV and V subunit 9A-like [K03017]
- 109761126: DNA-directed RNA polymerases II, IV and V subunit 9A-like [K03017]
- 109760230: DNA-directed RNA polymerases II, IV and V subunit 9B [K03017]
- 109752400: DNA-directed RNA polymerase III subunit 2 [K03021; EC 2.7.7.6]
- 109764840: DNA-directed RNA polymerase III subunit 1-like [K03018; EC 2.7.7.6]
- 109765602: DNA-directed RNA polymerases I and III subunit RPAC2 [K03020]
- 109753064: DNA-directed RNA polymerases I and III subunit rpac1 [K03027]
- 109776838: DNA-directed RNA polymerase III subunit RPC3 [K03023]
- 109744331: uncharacterized protein LOC109744331 isoform X1 [K03026]
- 109780771: DNA-directed RNA polymerase III subunit RPC4-like isoform X1 [K03026]
- 109765538: DNA-directed RNA polymerase III subunit RPC4 [K03026]
- 109735339: uncharacterized protein LOC109735339 [K14721]
- 109758607: uncharacterized protein LOC109758607 [K14721]
- 109778980: DNA-directed RNA polymerase III subunit RPC6 [K03025]
- 109778983: DNA-directed RNA polymerase III subunit RPC6-like [K03025]
- 109753026: glutamic acid-rich protein-like [K03024]
- 109766010: DNA-directed RNA polymerase III subunit RPC8-like [K03022]
- 109746327: DNA-directed RNA polymerase III subunit RPC8-like [K03022]
- 109771947: uncharacterized protein LOC109771947 [K25304]
- 109758643: uncharacterized protein LOC109758643 isoform X1 [K25304]
- 109735798: uncharacterized protein LOC109735798 [K03019]
- 109735862: DNA-directed RNA polymerase I subunit 2 isoform X1 [K03002; EC 2.7.7.6]
- 109734022: DNA-directed RNA polymerase I subunit 1 [K02999; EC 2.7.7.6]
- 109778829: DNA-directed RNA polymerase I subunit RPA12-like [K03000]
- 109739200: nuclear transcription factor Y subunit C-6 [K03004]
- 109759463: DNA-directed RNA polymerase I subunit rpa49 [K03005]
- 109766283: DNA-directed RNA polymerases II and IV subunit 5A-like [K03013]
- 109782662: DNA-directed RNA polymerases II and IV subunit 5A-like [K03013]
- 109782663: DNA-directed RNA polymerases II and IV subunit 5A-like [K03013]
- 109745722: DNA-directed RNA polymerases IV and V subunit 5B-like [K03013]
- 109731909: DNA-directed RNA polymerases II and IV subunit 5A [K03013]
- 109746010: DNA-directed RNA polymerase V subunit 5A-like [K03013]
- 109744616: DNA-directed RNA polymerases II, IV and V subunit 6A-like [K03014]
- 109737850: DNA-directed RNA polymerases II and V subunit 8A-like [K03016]
- 109783265: DNA-directed RNA polymerases II, IV and V subunit 8B-like [K03016]
- 109752398: DNA-directed RNA polymerases II, IV and V subunit 12 [K03009]
- 109764279: DNA-directed RNA polymerases II, IV and V subunit 12 [K03009]
- 109773739: DNA-directed RNA polymerases I, II, and III subunit RPABC5 [K03007]
- 109782667: DNA-directed RNA polymerases I, II, and III subunit RPABC5 [K03007]
- 109751023: DNA-directed RNA polymerase IV subunit 1 isoform X1 [K16250; EC 2.7.7.6]
- 109747652: DNA-directed RNA polymerase V subunit 1 [K16251; EC 2.7.7.6]
- 109768635: DNA-directed RNA polymerases IV and V subunit 2-like [K16252; EC 2.7.7.6]
- 109751040: DNA-directed RNA polymerase V subunit 7-like [K16253]
- 109751046: DNA-directed RNA polymerase V subunit 7-like [K16253]
